Glutathione biosynthesis in Muricoccus nepalensis

Class: Sulfur metabolism. Proteins placed by automatic annotation (unreviewed entries).

Sub-pathway: glutathione from L-cysteine and L-glutamate
Step 2 of 2: glutathione synthase (EC 6.3.2.3). Genes: gshB (EAH89_12490, A0A502G4G7)
  gamma-L-glutamyl-L-cysteine + glycine + ATP = glutathione + ADP + phosphate + H(+) [RHEA:13557]
